One subsystem of Minicystis-rosea (paromita98/RECONSTRUCTION-OF-GENOME-SCALE-METABOLIC-MODEL), a genome-scale metabolic model of Minicystis rosea: 3 reactions and 7 genes.

1. 3-oxoadipate:NAD+ oxidoreductase, EC 1.3.1.32
   H+ + NADH + Maleylacetate -> NAD + 3-Oxoadipate  (cytosol)
   Genes: NZ_CP016211_1_13020387_13018873 or NZ_CP016211_1_14442494_14441388 or NZ_CP016211_1_15299171_15297720 or NZ_CP016211_1_15517313_15515907 or NZ_CP016211_1_2927564_2926212 or NZ_CP016211_1_3965254_3966495 or NZ_CP016211_1_6728941_6727532
   KEGG R02988; MetaNetX MNXR107871

2. 3-oxoadipate:NADP+ oxidoreductase, EC 1.3.1.32
   H+ + NADPH + Maleylacetate -> NADP + 3-Oxoadipate  (cytosol)
   Genes: NZ_CP016211_1_13020387_13018873 or NZ_CP016211_1_14442494_14441388 or NZ_CP016211_1_15299171_15297720 or NZ_CP016211_1_15517313_15515907 or NZ_CP016211_1_2927564_2926212 or NZ_CP016211_1_3965254_3966495 or NZ_CP016211_1_6728941_6727532
   KEGG R02989; MetaNetX MNXR107872

3. maleylacetate reductase, EC 1.3.1.32
   H+ + NADH + 5-Methylmaleylacetate -> NAD + 2-Methyl-3-oxoadipate  (cytosol)
   Genes: NZ_CP016211_1_13020387_13018873 or NZ_CP016211_1_14442494_14441388 or NZ_CP016211_1_15299171_15297720 or NZ_CP016211_1_15517313_15515907 or NZ_CP016211_1_2927564_2926212 or NZ_CP016211_1_3965254_3966495 or NZ_CP016211_1_6728941_6727532

Genes: NZ_CP016211_1_13020387_13018873, NZ_CP016211_1_14442494_14441388, NZ_CP016211_1_15299171_15297720, NZ_CP016211_1_15517313_15515907, NZ_CP016211_1_2927564_2926212, NZ_CP016211_1_3965254_3966495, NZ_CP016211_1_6728941_6727532

Subsystem: pinoresinol degradation